Organism: Thalassotalea euphylliae. Proteins placed by automatic annotation (unreviewed entries).

Member: glycine hydroxymethyltransferase (EC 2.1.2.1). Genes: glyA (DXX94_06335, A0A3E0U0Y2)
  (6R)-5,10-methylene-5,6,7,8-tetrahydrofolate + glycine + H2O = (6S)-5,6,7,8-tetrahydrofolate + L-serine [RHEA:15481]
Member: methylenetetrahydrofolate reductase (NADH) (EC 1.5.1.54); methylenetetrahydrofolate reductase [NAD(P)H] (EC 1.5.1.20). Genes: DXX94_12780 (A0A3E0U3G5)
  (6S)-5-methyl-5,6,7,8-tetrahydrofolate + NAD(+) = (6R)-5,10-methylene-5,6,7,8-tetrahydrofolate + NADH + H(+) [RHEA:19821]
Member: methylenetetrahydrofolate dehydrogenase (NADP(+)) (EC 1.5.1.5); methenyltetrahydrofolate cyclohydrolase (EC 3.5.4.9). Genes: folD (DXX94_17330, A0A3E0U6I3)
  (6R)-5,10-methylene-5,6,7,8-tetrahydrofolate + NADP(+) = (6R)-5,10-methenyltetrahydrofolate + NADPH [RHEA:22812]
  (6R)-5,10-methenyltetrahydrofolate + H2O = (6R)-10-formyltetrahydrofolate + H(+) [RHEA:23700]

Pathway: tetrahydrofolate interconversion (one-carbon metabolism) in Thalassotalea euphylliae.
